Organism: Johnsonella ignava ATCC 51276. Proteins placed by automatic annotation (unreviewed entries).

Sub-pathway: protein N(6)-(lipoyl)lysine from lipoate
Step 1 of 2: lipoate--protein ligase (EC 6.3.1.20). Genes: HMPREF9333_00088 (G5GEV0), HMPREF9333_00983 (G5GHE3)
  L-lysyl-[lipoyl-carrier protein] + (R)-lipoate + ATP = N(6)-[(R)-lipoyl]-L-lysyl-[lipoyl-carrier protein] + AMP + diphosphate + H(+) [RHEA:49288]

Not placed at a step:
Other members. Genes: HMPREF9333_00091 (G5GEV3)

Pathway: protein lipoylation via exogenous pathway (protein modification) in Johnsonella ignava ATCC 51276.
